One subsystem of EMBL GEMs Dickeya solani IPO 2222, a genome-scale metabolic model of Dickeya solani IPO 2222: 3 reactions and 2 genes.
The model file names no subsystems; reactions are grouped by the subsystem or pathway that their identifiers have in BiGG, VMH, KEGG or MetaCyc, so a group may be only a fragment of its pathway.

1. B-ketoacyl synthetase (octadecanoate), EC 2.3.1.41
   Acetyl-CoA + 23 H+ + 8 Malonyl-CoA + 16 Nicotinamide adenine dinucleotide phosphate - reduced → 8 CO2 + 9 Coenzyme A + 7 H2O + 16 Nicotinamide adenine dinucleotide phosphate + Octadecanoate (n-C18:0)  (cytosol)
   Genes: A4U42_RS18220 [WP_022633278_1] and A4U42_RS06450 [WP_022635056_1]

2. B-ketoacyl synthetase (n-C18:1)
   Acetyl-CoA + 22 H+ + 8 Malonyl-CoA + 15 Nicotinamide adenine dinucleotide phosphate - reduced → 8 CO2 + 9 Coenzyme A + 7 H2O + 15 Nicotinamide adenine dinucleotide phosphate + Octadecenoate (n-C18:1)  (cytosol)
   Genes: A4U42_RS18220 [WP_022633278_1] and A4U42_RS06450 [WP_022635056_1]

3. B-ketoacyl synthetase (n-C16:1)
   Acetyl-CoA + 19 H+ + 7 Malonyl-CoA + 13 Nicotinamide adenine dinucleotide phosphate - reduced → 7 CO2 + 8 Coenzyme A + 6 H2O + Hexadecenoate (n-C16:1) + 13 Nicotinamide adenine dinucleotide phosphate  (cytosol)
   Genes: A4U42_RS18220 [WP_022633278_1] and A4U42_RS06450 [WP_022635056_1]

Genes: A4U42_RS18220, A4U42_RS06450

Subsystem: Fatty acid synthesis